RNA processing > RNA homeostasis > mRNA deadenylation-dependent decay > mRNA deadenylation > CCR4-NOT complex > component NOT2
Lotus japonicus, MapMan bin assignment (MapMan store resource 543)

Identifier: 16.4.3.1.2.4
Parent bin: RNA processing > RNA homeostasis > mRNA deadenylation-dependent decay > mRNA deadenylation > CCR4-NOT complex

Genes assigned to this bin (2):
- lotjagi2g1v0366900
- lotjagi3g1v0278400
